MapMan bin: Solute transport > carrier-mediated transport > manganese/calcium cation transporter (BICAT)
Species: Utricularia gibba
Database: MapMan bin assignment (PLAZA 5.0)
Identifier: 24.2.20
Parent bin: Solute transport > carrier-mediated transport

Genes assigned to this bin (5):
- unitig_749.g13504
- unitig_26.g9569
- unitig_62.g23813
- unitig_578.g16562
- unitig_62.g23718
